Nucleotide excision repair - Arthrobacter jinronghuae
KEGG pathway ajr03420
Organism: Arthrobacter jinronghuae (Prokaryotes > Bacteria > Actinomycetota > Arthrobacter)
Derived from the reference map by orthology, which does not show that the pathway is active here.
Only part of this genome's gene assignments is listed here.
Class: Genetic Information Processing > Replication and repair

Genes:
ligA (N2K98_05185): NAD-dependent DNA ligase LigA [K01972; EC 6.5.1.2]
ligA (N2K98_08790): NAD-dependent DNA ligase LigA [K01972; EC 6.5.1.2]
polA (N2K98_08770): DNA polymerase I [K02335; EC 2.7.7.7]
pcrA (N2K98_02845): DNA helicase PcrA [K03657; EC 5.6.2.4]
N2K98_12470: ATP-dependent DNA helicase UvrD2 [K03657; EC 5.6.2.4]
N2K98_12500: ATP-dependent helicase [K03657; EC 5.6.2.4]
uvrA (N2K98_07350): excinuclease ABC subunit A [K03701]
uvrA (N2K98_08890): excinuclease ABC subunit A [K03701]
uvrB (N2K98_08835): excinuclease ABC subunit B [K03702]
uvrC (N2K98_08910): excinuclease ABC subunit C [K03703]
mfd (N2K98_04950): transcription-repair coupling factor [K03723; EC 5.6.2.4]
N2K98_02730: DEAD/DEAH box helicase [K10843; EC 5.6.2.4]
